Oxidative Phosphorylation in Polaribacter haliotis RA4 7
Subsystem of EMBL GEMs Polaribacter haliotis RA4 7, a genome-scale metabolic model of Polaribacter haliotis RA4 7. It holds 12 reactions and 13 genes.
The model file names no subsystems; reactions are grouped by the subsystem or pathway that their identifiers have in BiGG, VMH, KEGG or MetaCyc, so a group may be only a fragment of its pathway.

reaction | equation | compartment | EC | gene rule | PMID
Glycerol-3-phosphate dehydrogenase (ubiquinone-8) | Glycerol 3-phosphate + Ubiquinone-8 → Dihydroxyacetone phosphate + Ubiquinol-8 | cytosol | - | WP_088352459.1 | -
Glycerol-3-phosphate dehydrogenase (menaquinone-8) | Glycerol 3-phosphate + Menaquinone 8 → Dihydroxyacetone phosphate + Menaquinol 8 | cytosol | - | WP_088352459.1 | -
Glucose dehydrogenase (ubiquinone-8 as acceptor) (periplasm) | Ubiquinone-8 [cytosol] + D-Glucose [periplasm] + H2O [periplasm] → Ubiquinol-8 [cytosol] + D-Gluconate [periplasm] + H+ [periplasm] | several | - | WP_088353133.1 | -
L-Lactate dehydrogenase (ubiquinone) | L-Lactate + Ubiquinone-8 → Pyruvate + Ubiquinol-8 | cytosol | 1.1.2.3 | WP_088353174.1 | -
L-Lactate dehydrogenase (menaquinone) | L-Lactate + Menaquinone 8 → Menaquinol 8 + Pyruvate | cytosol | 1.1.2.3 | WP_088353174.1 | -
NADH dehydrogenase (menaquinone-8 & 0 protons) | H+ + Menaquinone 8 + Nicotinamide adenine dinucleotide - reduced → Menaquinol 8 + Nicotinamide adenine dinucleotide | cytosol | - | WP_088354660.1 | -
NADH dehydrogenase (ubiquinone-8 ) | H+ + Nicotinamide adenine dinucleotide - reduced + Ubiquinone-8 → Nicotinamide adenine dinucleotide + Ubiquinol-8 | cytosol | - | WP_088354660.1 | -
NADPH Quinone Reductase (Ubiquinone-8) | H+ + Nicotinamide adenine dinucleotide phosphate - reduced + Ubiquinone-8 → Nicotinamide adenine dinucleotide phosphate + Ubiquinol-8 | cytosol | - | WP_088353512.1 | -
Thioredoxin reductase (NADPH) | H+ + Nicotinamide adenine dinucleotide phosphate - reduced + Oxidized thioredoxin → Nicotinamide adenine dinucleotide phosphate + Reduced thioredoxin | cytosol | 1.8.1.9 | WP_088352373.1 or WP_088352599.1 or WP_088352773.1 or WP_088353049.1 or WP_088353131.1 or WP_088354681.1 or WP_088354810.1 or (WP_088352599.1 and WP_088353131.1) or (WP_088353049.1 and WP_088353131.1) or (WP_088353131.1 and WP_088355373.1) | -
Dimethyl sulfoxide reductase (Demethylmenaquinol 8) | 2-Demethylmenaquinol 8 [cytosol] + Dimethyl sulfoxide [extracellular space] → 2-Demethylmenaquinone 8 [cytosol] + Dimethyl sulfide [extracellular space] + H2O [extracellular space] | several | - | - | -
Glycerol-3-phosphate dehydrogenase (demethylmenaquinone-8) | 2-Demethylmenaquinone 8 + Glycerol 3-phosphate → 2-Demethylmenaquinol 8 + Dihydroxyacetone phosphate | cytosol | 1.1.99.5 | WP_088352459.1 | -
NADH dehydrogenase (demethylmenaquinone-8 & 0 protons) | 2-Demethylmenaquinone 8 + H+ + Nicotinamide adenine dinucleotide - reduced → 2-Demethylmenaquinol 8 + Nicotinamide adenine dinucleotide | cytosol | - | WP_088354660.1 | -

Genes: WP_088352459.1, WP_088353133.1, WP_088353174.1, WP_088354660.1, WP_088353512.1, WP_088352373.1, WP_088352599.1, WP_088352773.1, WP_088353049.1, WP_088353131.1, WP_088354681.1, WP_088354810.1, WP_088355373.1